Hexose metabolism in Hoylesella buccalis ATCC 35310

Class: Carbohydrate metabolism. Proteins placed by automatic annotation (unreviewed entries).

Member: aldose 1-epimerase (EC 5.1.3.3). Genes: HMPREF0650_1105 (D1W699), HMPREF0650_1108 (D1W6A2)
  alpha-D-glucose = beta-D-glucose [RHEA:10264]
